Disease: frontonasal dysplasia
Species: Mus musculus
Database: Rat Genome Database disease ontology annotations
Description: A syndrome that is a cleft in thes nose, a broad nose, wide spaced eyes and a widow's peak.
Identifier: DOID:0081044
Synonyms: FND; FNM; frontonasal dysplasias; frontonasal malformation; frontorhiny; median facial cleft syndrome
Parent terms: is a syndrome; is a Craniofacial Abnormalities
Child terms with annotated genes: frontonasal dysplasia 1 (1); frontonasal dysplasia 2 (1); frontonasal dysplasia 3 (1)
Evidence codes: ISO sequence orthology

Genes annotated directly (6):
- Alx1 (ALX homeobox 1): ISO from CTD
- Alx3 (aristaless-like homeobox 3): ISO from CTD PMID:19409524; ISO from ClinVar PMID:25741868
- Alx4 (aristaless-like homeobox 4): ISO from CTD
- Efnb1 (ephrin B1): ISO from CTD PMID:15166289
- Irx5 (Iroquois homeobox 5): ISO from CTD PMID:22581230
- Six2 (sine oculis-related homeobox 2): ISO from CTD PMID:18570229
